EMBL GEMs Nonomuraea candida NRRL B 24552: Glyoxylate and dicarboxylate metabolism
Organism: Nonomuraea candida NRRL B 24552
3 reactions and 8 genes.
The model file names no subsystems; reactions are grouped by the subsystem or pathway that their identifiers have in BiGG, VMH, KEGG or MetaCyc, so a group may be only a fragment of its pathway.

- Glycolate + O2 -> Glyoxylate + Hydrogen peroxide in the cytosol. Glycolate oxidase (EC 1.1.3.15), encoded by WP_043618846.1 or WP_084773653.1 or (WP_043640631.1 and WP_043640637.1 and WP_052424333.1).
- Glyoxylate + H2O + NAD+ -> 2 H+ + NADH + Oxalate in the cytosol. Glyoxylate oxidase, encoded by WP_043613841.1 or WP_043625878.1.
- Glycine + H2O + O2 -> Glyoxylate + Hydrogen peroxide + Ammonium in the cytosol. Glycine oxidase (EC 1.4.3.19, 1.4.3.3), encoded by WP_043632598.1.